Gut microbiome atlas model msp_1568: Nitrogen metabolism
Organism: unclassified Prevotella (metagenomic species pangenome msp_1568)
4 reactions.
The model file names no subsystems; reactions are grouped by the subsystem or pathway that their identifiers have in BiGG, VMH, KEGG or MetaCyc, so a group may be only a fragment of its pathway.

- ADP + Carbamoylphosphate => ATP + H+ + Carbamate in the cytosol. ATP:carbamate phosphotransferase (EC 2.7.2.2), no gene assigned.
- 2 H2O + NH3 + 6 Cytochrome c3+ => 8 H+ + Nitrite + 6 Cytochrome c2+ in the cytosol. ammonia:ferricytochrome-c oxidoreductase (EC 1.7.2.2), no gene assigned.
- H2O + 3 NAD + NH4OH => 3 NADH + 3 H+ + Nitrite in the cytosol. ammonium-hydroxide:NADP+ oxidoreductase (EC 1.7.1.4), no gene assigned.
- O2 + FMNH2 + Ethylnitronate => H2O + FMN + Acetaldehyde + Nitrite in the cytosol. ethylnitronate:oxygen 2-oxidoreductase (nitrite-forming) (EC 1.13.12.16), no gene assigned.